Organism: Capsicum annuum
Source: MapMan bin assignment (PLAZA 5.0)

Genes assigned to this bin (1):
- CAN.G311.92

MapMan bin: RNA processing > RNA modification > pseudouridylation > tRNA pseudouridine synthase (Pus10)
Identifier: 16.5.3.5
Parent bin: RNA processing > RNA modification > pseudouridylation
